RNA polymerase - Aspergillus clavatus
KEGG pathway act03020
Organism: Aspergillus clavatus (Eukaryotes > Fungi > Ascomycetes > Eurotiomycetes)
Projected from a reference pathway through KEGG orthologs, so not all of it need apply to this organism.
Class: Genetic Information Processing > Transcription

Genes
  ACLA_065630: DNA-dependent RNA polymerase II RPB140 [K03010; EC 2.7.7.6]
  ACLA_020720: DNA-dependent RNA polymerase II largest subunit, putative [K03006; EC 2.7.7.6]
  ACLA_071910: RNA polymerase II subunit 3 [K03011]
  ACLA_005560: DNA-directed RNA polymerase II subunit RPB11a, putative [K03008]
  ACLA_035980: polymerase (RNA) II (DNA directed) polypeptide
  ACLA_058730: RNA polymerase II subunit 7 [K03015]
  ACLA_080350: DNA directed RNA polymerase II 15 kDa subunit, putative [K03017]
  ACLA_031930: DNA-directed rna polymerase III subunit [K03021; EC 2.7.7.6]
  ACLA_041840: DNA-directed RNA polymerase III largest subunit, putative [K03018; EC 2.7.7.6]
  ACLA_095950: DNA-directed RNA polymerase I and III 14 KDA polypeptide [K03020]
  ACLA_073920: DNA-directed RNA polymerase I and III subunit Rpc40, putative [K03027]
  ACLA_000960: DNA directed RNA polymerase III subunit Rpc82, putative [K03023]
  ACLA_075130: DNA-directed RNA polymerase III RPC4, putative [K03026]
  ACLA_065700: DNA-directed RNA polymerase III subunit Rpc34, putative [K03025]
  ACLA_010530: hypothetical protein [K03024]
  ACLA_057700: DNA-directed rna polymerase III 25 kD polypeptide [K03022]
  ACLA_028440: RNA polymerase III subunit C11, putative [K03019]
  ACLA_082370: DNA-directed RNA polymerase I subunit beta (Rpa2), putative [K03002; EC 2.7.7.6]
  ACLA_021560: DNA-directed RNA polymerase I subunit (Rpa190), putative [K02999; EC 2.7.7.6]
  ACLA_089220: DNA-directed RNA polymerase I 13.1 kDa polypeptide, putative [K03000]
  ACLA_013630: CBF/NF-Y family transcription factor, putative [K03004]
  ACLA_065440: RNA polymerase I subunit Rpa43, putative [K03004]
  ACLA_009590: hypothetical protein [K03005]
  ACLA_021310: RNA polymerase subunit [K03013]
  ACLA_029480: DNA-directed RNA polymerase I, II, and III subunit Rpb6 [K03014]
  ACLA_014170: DNA-directed RNA polymerases i, ii, and iii 145 kDa polypeptide [K03016]
  ACLA_051000: metallothionein-I gene transcription activator [K03009]
  ACLA_064940: DNA-directed RNA polymerases N/8 kDa subunit superfamily [K03007]
